L-methionine biosynthesis via salvage pathway in Anoxybacillus pushchinoensis

Class: Amino-acid biosynthesis. Proteins placed by automatic annotation (unreviewed entries).

Sub-pathway: S-methyl-5-thio-alpha-D-ribose 1-phosphate from S-methyl-5'-thioadenosine (hydrolase route)
Step 1 of 2: adenosylhomocysteine nucleosidase (EC 3.2.2.9); methylthioadenosine nucleosidase (EC 3.2.2.16). Genes: mtnN (SAMN05216169_104914, A0A1I0TW02)
  S-methyl-5'-thioadenosine + H2O = 5-(methylsulfanyl)-D-ribose + adenine [RHEA:13617]
  5'-deoxyadenosine + H2O = 5-deoxy-D-ribose + adenine [RHEA:29859]
  S-adenosyl-L-homocysteine + H2O = S-(5-deoxy-D-ribos-5-yl)-L-homocysteine + adenine [RHEA:17805]
Step 2 of 2: S-methyl-5-thioribose kinase (EC 2.7.1.100). Genes: mtnK (SAMN05216169_100859, A0A1I0SWI0)
  5-(methylsulfanyl)-D-ribose + ATP = 5-(methylsulfanyl)-alpha-D-ribose 1-phosphate + ADP + H(+) [RHEA:22312]

Sub-pathway: L-methionine from S-methyl-5-thio-alpha-D-ribose 1-phosphate
Step 1 of 6: S-methyl-5-thioribose-1-phosphate isomerase (EC 5.3.1.23). Genes: mtnA (SAMN05216169_100858, A0A1I0SWK3)
  5-(methylsulfanyl)-alpha-D-ribose 1-phosphate = 5-(methylsulfanyl)-D-ribulose 1-phosphate [RHEA:19989]
Step 2 of 6: methylthioribulose 1-phosphate dehydratase (EC 4.2.1.109). Genes: mtnB (SAMN05216169_104214, A0A1I0TSC9)
  5-(methylsulfanyl)-D-ribulose 1-phosphate = 5-methylsulfanyl-2,3-dioxopentyl phosphate + H2O [RHEA:15549]
Step 3 of 6: 2,3-diketo-5-methylthiopentyl-1-phosphate enolase (EC 5.3.2.5). Genes: mtnW (SAMN05216169_104216, A0A1I0TSD6)
  5-methylsulfanyl-2,3-dioxopentyl phosphate = 2-hydroxy-5-methylsulfanyl-3-oxopent-1-enyl phosphate [RHEA:18769]
Step 4 of 6: 2-hydroxy-3-keto-5-methylthiopentenyl-1-phosphate phosphatase (EC 3.1.3.87). Genes: mtnX (SAMN05216169_104215, A0A1I0TSA5)
  2-hydroxy-5-methylsulfanyl-3-oxopent-1-enyl phosphate + H2O = 1,2-dihydroxy-5-(methylsulfanyl)pent-1-en-3-one + phosphate [RHEA:14481]
Step 5 of 6: acireductone dioxygenase (Ni(2+)-requiring) (EC 1.13.11.53); acireductone dioxygenase (Fe(2+)-requiring) (EC 1.13.11.54). Genes: mtnD (SAMN05216169_104213, A0A1I0TS95)
  1,2-dihydroxy-5-(methylsulfanyl)pent-1-en-3-one + O2 = 3-(methylsulfanyl)propanoate + CO + formate + 2 H(+) [RHEA:14161]
  1,2-dihydroxy-5-(methylsulfanyl)pent-1-en-3-one + O2 = 4-methylsulfanyl-2-oxobutanoate + formate + 2 H(+) [RHEA:24504]
